Tetrapisispora_phaffii (Yeast-Species-GEMs, models): Phosphatidylinositol signaling system (part 1 of 2)
Organism: Tetrapisispora phaffii
208 reactions and 21 genes.

1. 4PP-IP5 pyrophosphorylation to 4,5-PP2-IP4 (r_0074), EC 2.7.4.21
   4-diphospho-1D-myo-inositol pentakisphosphate + ATP + 2 H+ => 4,5-bis(diphospho)-1D-myo-inositol tetrakisphosphate + ADP + H2O  (cytoplasm)
   Genes: KCS1

2. 5-diphosphoinositol-1,2,3,4,6-pentakisphosphate synthase (r_0083), EC 2.7.4.21
   ATP + H+ + myo-inositol hexakisphosphate => 5-diphospho-1D-myo-inositol pentakisphosphate + ADP  (cytoplasm)
   Genes: KCS1
   KEGG R09087; MetaNetX MNXR101584

3. 6PP-IP5 pyrophosphorylation to 5,6-PP2-IP4 (r_0093), EC 2.7.4.21
   6-diphospho-1D-myo-inositol pentakisphosphate + ATP + 2 H+ => 5,6-bis(diphospho)-1D-myo-inositol tetrakisphosphate + ADP + H2O  (cytoplasm)
   Genes: KCS1

4. diphosphoinositol-1,3,4,6-tetrakisphosphate synthase (r_0358), EC 2.7.4.21
   ATP + 5 H+ + myo-inositol 1,3,4,5,6-pentakisphosphate + 2 phosphate => 5,6-bis(diphospho)-1D-myo-inositol tetrakisphosphate + ADP + 2 H2O  (cytoplasm)
   Genes: KCS1

5. myo-inositol 1-phosphatase (r_0757), EC 3.1.3.25
   1D-myo-inositol 1-phosphate + H2O => myo-inositol + phosphate  (cytoplasm)
   Genes: INM2 or INM1
   KEGG R01185; MetaNetX MNXR101570

6. CDP-diacylglycerol synthase (1-16:0, 2-16:1), ER membrane (r_2432), EC 2.7.7.41
   H+ + phosphatidate (1-16:0, 2-16:1) + CTP <=> diphosphate + CDP-diacylglycerol (1-16:0, 2-16:1)  (endoplasmic reticulum membrane)
   Genes: CDS1

7. PI synthase (1-16:0, 2-16:1), ER membrane (r_2454), EC 2.7.8.11
   CDP-diacylglycerol (1-16:0, 2-16:1) + myo-inositol => H+ + CMP + 1-phosphatidyl-1D-myo-inositol (1-16:0, 2-16:1)  (endoplasmic reticulum membrane)
   Genes: PIS1

8. CDP-diacylglycerol synthase (1-16:1, 2-16:1), ER membrane (r_2433), EC 2.7.7.41
   H+ + phosphatidate (1-16:1, 2-16:1) + CTP <=> diphosphate + CDP-diacylglycerol (1-16:1, 2-16:1)  (endoplasmic reticulum membrane)
   Genes: CDS1

9. PI synthase (1-16:1, 2-16:1), ER membrane (r_2455), EC 2.7.8.11
   CDP-diacylglycerol (1-16:1, 2-16:1) + myo-inositol => H+ + CMP + 1-phosphatidyl-1D-myo-inositol (1-16:1, 2-16:1)  (endoplasmic reticulum membrane)
   Genes: PIS1

10. CDP-diacylglycerol synthase (1-18:0, 2-16:1), ER membrane (r_2434), EC 2.7.7.41
   H+ + phosphatidate (1-18:0, 2-16:1) + CTP <=> diphosphate + CDP-diacylglycerol (1-18:0, 2-16:1)  (endoplasmic reticulum membrane)
   Genes: CDS1

11. PI synthase (1-18:0, 2-16:1), ER membrane (r_2456), EC 2.7.8.11
   CDP-diacylglycerol (1-18:0, 2-16:1) + myo-inositol => H+ + CMP + 1-phosphatidyl-1D-myo-inositol (1-18:0, 2-16:1)  (endoplasmic reticulum membrane)
   Genes: PIS1

12. CDP-diacylglycerol synthase (1-18:1, 2-16:1), ER membrane (r_2435), EC 2.7.7.41
   H+ + phosphatidate (1-18:1, 2-16:1) + CTP <=> diphosphate + CDP-diacylglycerol (1-18:1, 2-16:1)  (endoplasmic reticulum membrane)
   Genes: CDS1

13. PI synthase (1-18:1, 2-16:1), ER membrane (r_2457), EC 2.7.8.11
   CDP-diacylglycerol (1-18:1, 2-16:1) + myo-inositol => H+ + CMP + 1-phosphatidyl-1D-myo-inositol (1-18:1, 2-16:1)  (endoplasmic reticulum membrane)
   Genes: PIS1

14. CDP-diacylglycerol synthase (1-16:0, 2-18:1), ER membrane (r_2436), EC 2.7.7.41
   H+ + phosphatidate (1-16:0, 2-18:1) + CTP <=> diphosphate + CDP-diacylglycerol (1-16:0, 2-18:1)  (endoplasmic reticulum membrane)
   Genes: CDS1

15. PI synthase (1-16:0, 2-18:1), ER membrane (r_2458), EC 2.7.8.11
   CDP-diacylglycerol (1-16:0, 2-18:1) + myo-inositol => H+ + CMP + 1-phosphatidyl-1D-myo-inositol (1-16:0, 2-18:1)  (endoplasmic reticulum membrane)
   Genes: PIS1

16. CDP-diacylglycerol synthase (1-16:1, 2-18:1), ER membrane (r_2437), EC 2.7.7.41
   H+ + phosphatidate (1-16:1, 2-18:1) + CTP <=> diphosphate + CDP-diacylglycerol (1-16:1, 2-18:1)  (endoplasmic reticulum membrane)
   Genes: CDS1

17. PI synthase (1-16:1, 2-18:1), ER membrane (r_2459), EC 2.7.8.11
   CDP-diacylglycerol (1-16:1, 2-18:1) + myo-inositol => H+ + CMP + 1-phosphatidyl-1D-myo-inositol (1-16:1, 2-18:1)  (endoplasmic reticulum membrane)
   Genes: PIS1

18. CDP-diacylglycerol synthase (1-18:0, 2-18:1), ER membrane (r_2438), EC 2.7.7.41
   H+ + phosphatidate (1-18:0, 2-18:1) + CTP <=> diphosphate + CDP-diacylglycerol (1-18:0, 2-18:1)  (endoplasmic reticulum membrane)
   Genes: CDS1

19. PI synthase (1-18:0, 2-18:1), ER membrane (r_2460), EC 2.7.8.11
   CDP-diacylglycerol (1-18:0, 2-18:1) + myo-inositol => H+ + CMP + 1-phosphatidyl-1D-myo-inositol (1-18:0, 2-18:1)  (endoplasmic reticulum membrane)
   Genes: PIS1

20. CDP-diacylglycerol synthase (1-18:1, 2-18:1), ER membrane (r_2439), EC 2.7.7.41
   H+ + phosphatidate (1-18:1, 2-18:1) + CTP <=> diphosphate + CDP-diacylglycerol (1-18:1, 2-18:1)  (endoplasmic reticulum membrane)
   Genes: CDS1

21. PI synthase (1-18:1, 2-18:1), ER membrane (r_2461), EC 2.7.8.11
   CDP-diacylglycerol (1-18:1, 2-18:1) + myo-inositol => H+ + CMP + 1-phosphatidyl-1D-myo-inositol (1-18:1, 2-18:1)  (endoplasmic reticulum membrane)
   Genes: PIS1

22. CDP-diacylglycerol synthase (1-16:0, 2-16:1), mitochondrial membrane (r_2440), EC 2.7.7.41
   phosphatidate (1-16:0, 2-16:1) + CTP + H+ <=> diphosphate + CDP-diacylglycerol (1-16:0, 2-16:1)  (mitochondrial membrane)
   Genes: CDS1

23. CDP-diacylglycerol synthase (1-16:1, 2-16:1), mitochondrial membrane (r_2441), EC 2.7.7.41
   CTP + H+ + phosphatidate (1-16:1, 2-16:1) <=> diphosphate + CDP-diacylglycerol (1-16:1, 2-16:1)  (mitochondrial membrane)
   Genes: CDS1

24. CDP-diacylglycerol synthase (1-18:0, 2-16:1), mitochondrial membrane (r_2442), EC 2.7.7.41
   CTP + H+ + phosphatidate (1-18:0, 2-16:1) <=> diphosphate + CDP-diacylglycerol (1-18:0, 2-16:1)  (mitochondrial membrane)
   Genes: CDS1

25. CDP-diacylglycerol synthase (1-18:1, 2-16:1), mitochondrial membrane (r_2443), EC 2.7.7.41
   CTP + H+ + phosphatidate (1-18:1, 2-16:1) <=> diphosphate + CDP-diacylglycerol (1-18:1, 2-16:1)  (mitochondrial membrane)
   Genes: CDS1

26. CDP-diacylglycerol synthase (1-16:0, 2-18:1), mitochondrial membrane (r_2444), EC 2.7.7.41
   CTP + H+ + phosphatidate (1-16:0, 2-18:1) <=> diphosphate + CDP-diacylglycerol (1-16:0, 2-18:1)  (mitochondrial membrane)
   Genes: CDS1

27. CDP-diacylglycerol synthase (1-16:1, 2-18:1), mitochondrial membrane (r_2445), EC 2.7.7.41
   CTP + H+ + phosphatidate (1-16:1, 2-18:1) <=> diphosphate + CDP-diacylglycerol (1-16:1, 2-18:1)  (mitochondrial membrane)
   Genes: CDS1

28. phosphatidylinositol 4-kinase (1-16:0, 2-16:1), nucleus (r_2844), EC 2.7.1.67
   ATP + 1-phosphatidyl-1D-myo-inositol (1-16:0, 2-16:1) => ADP + H+ + 1-phosphatidyl-1D-myo-inositol 4-phosphate (1-16:0, 2-16:1)  (nucleus)
   Genes: PIK1

29. PI 4-P 5-kinase (1-16:0, 2-16:1), nucleus (r_2860), EC 2.7.1.68
   ATP + 1-phosphatidyl-1D-myo-inositol 4-phosphate (1-16:0, 2-16:1) => ADP + H+ + 1-phosphatidyl-1D-myo-inositol 4,5-bisphosphate (1-16:0, 2-16:1)  (nucleus)
   Genes: MSS4

30. PI 4,5-P2 phospholipase C (1-16:0, 2-16:1), nucleus (r_3090), EC 3.1.4.11
   H2O + 1-phosphatidyl-1D-myo-inositol 4,5-bisphosphate (1-16:0, 2-16:1) => 1D-myo-inositol 1,4,5-trisphosphate + H+ + diglyceride (1-16:0, 2-16:1)  (nucleus)
   Genes: PLC1

31. inositol-1,4,5-triphosphate 6-kinase, nucleus (r_0574), EC 2.7.1.151
   1D-myo-inositol 1,4,5-trisphosphate + ATP + H+ => 1D-myo-inositol 1,4,5,6-tetrakisphosphate + ADP  (nucleus)
   Genes: ARG82
   KEGG R05800; MetaNetX MNXR109847

32. inositol-1,4,5,6- tetrakisphosphate 3-kinase, nucleus (r_0573), EC 2.7.1.151
   1D-myo-inositol 1,4,5,6-tetrakisphosphate + ATP + H+ => ADP + myo-inositol 1,3,4,5,6-pentakisphosphate  (nucleus)
   Genes: ARG82
   KEGG R05801; MetaNetX MNXR109848

33. inositol-1,3,4,5,6-pentakisphosphate 2-kinase (r_0571), EC 2.7.1.158
   ATP + H+ + myo-inositol 1,3,4,5,6-pentakisphosphate => ADP + myo-inositol hexakisphosphate  (nucleus)
   Genes: IPK1
   KEGG R05202; MetaNetX MNXR109392

34. inositol-1,4,5-trisphosphate 3-kinase, nucleus (r_0575), EC 2.7.1.151
   1D-myo-inositol 1,4,5-trisphosphate + ATP + H+ => 1D-myo-inositol 1,3,4,5-tetrakisphosphate + ADP  (nucleus)
   Genes: ARG82
   KEGG R03433; MetaNetX MNXR108166

35. inositol-1,3,4,5-triphosphate 6-kinase, nucleus (r_0572), EC 2.7.1.151
   1D-myo-inositol 1,3,4,5-tetrakisphosphate + ATP + H+ => ADP + myo-inositol 1,3,4,5,6-pentakisphosphate  (nucleus)
   Genes: ARG82
   MetaNetX MNXR114260

36. phosphatidylinositol 4-kinase (1-16:1, 2-16:1), nucleus (r_2845), EC 2.7.1.67
   ATP + 1-phosphatidyl-1D-myo-inositol (1-16:1, 2-16:1) => ADP + H+ + 1-phosphatidyl-1D-myo-inositol 4-phosphate (1-16:1, 2-16:1)  (nucleus)
   Genes: PIK1

37. PI 4-P 5-kinase (1-16:1, 2-16:1), nucleus (r_2861), EC 2.7.1.68
   ATP + 1-phosphatidyl-1D-myo-inositol 4-phosphate (1-16:1, 2-16:1) => ADP + H+ + 1-phosphatidyl-1D-myo-inositol 4,5-bisphosphate (1-16:1, 2-16:1)  (nucleus)
   Genes: MSS4

38. PI 4,5-P2 phospholipase C (1-16:1, 2-16:1), nucleus (r_3091), EC 3.1.4.11
   H2O + 1-phosphatidyl-1D-myo-inositol 4,5-bisphosphate (1-16:1, 2-16:1) => 1D-myo-inositol 1,4,5-trisphosphate + H+ + diglyceride (1-16:1, 2-16:1)  (nucleus)
   Genes: PLC1

39. phosphatidylinositol 4-kinase (1-18:0, 2-16:1), nucleus (r_2846), EC 2.7.1.67
   ATP + 1-phosphatidyl-1D-myo-inositol (1-18:0, 2-16:1) => ADP + H+ + 1-phosphatidyl-1D-myo-inositol 4-phosphate (1-18:0, 2-16:1)  (nucleus)
   Genes: PIK1

40. PI 4-P 5-kinase (1-18:0, 2-16:1), nucleus (r_2862), EC 2.7.1.68
   ATP + 1-phosphatidyl-1D-myo-inositol 4-phosphate (1-18:0, 2-16:1) => ADP + H+ + 1-phosphatidyl-1D-myo-inositol 4,5-bisphosphate (1-18:0, 2-16:1)  (nucleus)
   Genes: MSS4

41. PI 4,5-P2 phospholipase C (1-18:0, 2-16:1), nucleus (r_3092), EC 3.1.4.11
   H2O + 1-phosphatidyl-1D-myo-inositol 4,5-bisphosphate (1-18:0, 2-16:1) => 1D-myo-inositol 1,4,5-trisphosphate + H+ + diglyceride (1-18:0, 2-16:1)  (nucleus)
   Genes: PLC1

42. phosphatidylinositol 4-kinase (1-18:1, 2-16:1), nucleus (r_2847), EC 2.7.1.67
   ATP + 1-phosphatidyl-1D-myo-inositol (1-18:1, 2-16:1) => ADP + H+ + 1-phosphatidyl-1D-myo-inositol 4-phosphate (1-18:1, 2-16:1)  (nucleus)
   Genes: PIK1

43. PI 4-P 5-kinase (1-18:1, 2-16:1), nucleus (r_2863), EC 2.7.1.68
   ATP + 1-phosphatidyl-1D-myo-inositol 4-phosphate (1-18:1, 2-16:1) => ADP + H+ + 1-phosphatidyl-1D-myo-inositol 4,5-bisphosphate (1-18:1, 2-16:1)  (nucleus)
   Genes: MSS4

44. PI 4,5-P2 phospholipase C (1-18:1, 2-16:1), nucleus (r_3093), EC 3.1.4.11
   H2O + 1-phosphatidyl-1D-myo-inositol 4,5-bisphosphate (1-18:1, 2-16:1) => 1D-myo-inositol 1,4,5-trisphosphate + H+ + diglyceride (1-18:1, 2-16:1)  (nucleus)
   Genes: PLC1

45. phosphatidylinositol 4-kinase (1-16:0, 2-18:1), nucleus (r_2848), EC 2.7.1.67
   ATP + 1-phosphatidyl-1D-myo-inositol (1-16:0, 2-18:1) => ADP + H+ + 1-phosphatidyl-1D-myo-inositol 4-phosphate (1-16:0, 2-18:1)  (nucleus)
   Genes: PIK1

46. PI 4-P 5-kinase (1-16:0, 2-18:1), nucleus (r_2864), EC 2.7.1.68
   ATP + 1-phosphatidyl-1D-myo-inositol 4-phosphate (1-16:0, 2-18:1) => ADP + H+ + 1-phosphatidyl-1D-myo-inositol 4,5-bisphosphate (1-16:0, 2-18:1)  (nucleus)
   Genes: MSS4

47. PI 4,5-P2 phospholipase C (1-16:0, 2-18:1), nucleus (r_3094), EC 3.1.4.11
   H2O + 1-phosphatidyl-1D-myo-inositol 4,5-bisphosphate (1-16:0, 2-18:1) => 1D-myo-inositol 1,4,5-trisphosphate + H+ + diglyceride (1-16:0, 2-18:1)  (nucleus)
   Genes: PLC1

48. phosphatidylinositol 4-kinase (1-16:1, 2-18:1), nucleus (r_2849), EC 2.7.1.67
   ATP + 1-phosphatidyl-1D-myo-inositol (1-16:1, 2-18:1) => ADP + H+ + 1-phosphatidyl-1D-myo-inositol 4-phosphate (1-16:1, 2-18:1)  (nucleus)
   Genes: PIK1

49. PI 4-P 5-kinase (1-16:1, 2-18:1), nucleus (r_2865), EC 2.7.1.68
   ATP + 1-phosphatidyl-1D-myo-inositol 4-phosphate (1-16:1, 2-18:1) => ADP + H+ + 1-phosphatidyl-1D-myo-inositol 4,5-bisphosphate (1-16:1, 2-18:1)  (nucleus)
   Genes: MSS4

50. PI 4,5-P2 phospholipase C (1-16:1, 2-18:1), nucleus (r_3095), EC 3.1.4.11
   H2O + 1-phosphatidyl-1D-myo-inositol 4,5-bisphosphate (1-16:1, 2-18:1) => 1D-myo-inositol 1,4,5-trisphosphate + H+ + diglyceride (1-16:1, 2-18:1)  (nucleus)
   Genes: PLC1

51. phosphatidylinositol 4-kinase (1-18:0, 2-18:1), nucleus (r_2850), EC 2.7.1.67
   ATP + 1-phosphatidyl-1D-myo-inositol (1-18:0, 2-18:1) => ADP + H+ + 1-phosphatidyl-1D-myo-inositol 4-phosphate (1-18:0, 2-18:1)  (nucleus)
   Genes: PIK1

52. PI 4-P 5-kinase (1-18:0, 2-18:1), nucleus (r_2866), EC 2.7.1.68
   ATP + 1-phosphatidyl-1D-myo-inositol 4-phosphate (1-18:0, 2-18:1) => ADP + H+ + 1-phosphatidyl-1D-myo-inositol 4,5-bisphosphate (1-18:0, 2-18:1)  (nucleus)
   Genes: MSS4

53. PI 4,5-P2 phospholipase C (1-18:0, 2-18:1), nucleus (r_3096), EC 3.1.4.11
   H2O + 1-phosphatidyl-1D-myo-inositol 4,5-bisphosphate (1-18:0, 2-18:1) => 1D-myo-inositol 1,4,5-trisphosphate + H+ + diglyceride (1-18:0, 2-18:1)  (nucleus)
   Genes: PLC1

54. phosphatidylinositol 4-kinase (1-18:1, 2-18:1), nucleus (r_2851), EC 2.7.1.67
   ATP + 1-phosphatidyl-1D-myo-inositol (1-18:1, 2-18:1) => ADP + H+ + 1-phosphatidyl-1D-myo-inositol 4-phosphate (1-18:1, 2-18:1)  (nucleus)
   Genes: PIK1

55. PI 4-P 5-kinase (1-18:1, 2-18:1), nucleus (r_2867), EC 2.7.1.68
   ATP + 1-phosphatidyl-1D-myo-inositol 4-phosphate (1-18:1, 2-18:1) => ADP + H+ + 1-phosphatidyl-1D-myo-inositol 4,5-bisphosphate (1-18:1, 2-18:1)  (nucleus)
   Genes: MSS4

56. PI 4,5-P2 phospholipase C (1-18:1, 2-18:1), nucleus (r_3097), EC 3.1.4.11
   H2O + 1-phosphatidyl-1D-myo-inositol 4,5-bisphosphate (1-18:1, 2-18:1) => 1D-myo-inositol 1,4,5-trisphosphate + H+ + diglyceride (1-18:1, 2-18:1)  (nucleus)
   Genes: PLC1

57. phosphatidylinositol 3-kinase (1-16:0, 2-16:1), vacuolar membrane (r_2852), EC 2.7.1.137, 2.7.11.1
   1-phosphatidyl-1D-myo-inositol (1-16:0, 2-16:1) + ATP => H+ + ADP + 1-phosphatidyl-1D-myo-inositol 3-phosphate (1-16:0, 2-16:1)  (vacuolar membrane)
   Genes: VPS15 and VPS34

58. PI 3-P 5-kinase (1-16:0, 2-16:1), vacuolar membrane (r_2876), EC 2.7.1.150
   ATP + 1-phosphatidyl-1D-myo-inositol 3-phosphate (1-16:0, 2-16:1) => H+ + ADP + 1-phosphatidyl-1D-myo-inositol 3,5-bisphosphate (1-16:0, 2-16:1)  (vacuolar membrane)
   Genes: FAB1

59. phosphatidylinositol 3-kinase (1-16:1, 2-16:1), vacuolar membrane (r_2853), EC 2.7.1.137, 2.7.11.1
   ATP + 1-phosphatidyl-1D-myo-inositol (1-16:1, 2-16:1) => H+ + ADP + 1-phosphatidyl-1D-myo-inositol 3-phosphate (1-16:1, 2-16:1)  (vacuolar membrane)
   Genes: VPS15 and VPS34

60. PI 3-P 5-kinase (1-16:1, 2-16:1), vacuolar membrane (r_2877), EC 2.7.1.150
   ATP + 1-phosphatidyl-1D-myo-inositol 3-phosphate (1-16:1, 2-16:1) => H+ + ADP + 1-phosphatidyl-1D-myo-inositol 3,5-bisphosphate (1-16:1, 2-16:1)  (vacuolar membrane)
   Genes: FAB1

61. phosphatidylinositol 3-kinase (1-18:0, 2-16:1), vacuolar membrane (r_2854), EC 2.7.1.137, 2.7.11.1
   ATP + 1-phosphatidyl-1D-myo-inositol (1-18:0, 2-16:1) => H+ + ADP + 1-phosphatidyl-1D-myo-inositol 3-phosphate (1-18:0, 2-16:1)  (vacuolar membrane)
   Genes: VPS15 and VPS34

62. PI 3-P 5-kinase (1-18:0, 2-16:1), vacuolar membrane (r_2878), EC 2.7.1.150
   ATP + 1-phosphatidyl-1D-myo-inositol 3-phosphate (1-18:0, 2-16:1) => H+ + ADP + 1-phosphatidyl-1D-myo-inositol 3,5-bisphosphate (1-18:0, 2-16:1)  (vacuolar membrane)
   Genes: FAB1

63. phosphatidylinositol 3-kinase (1-18:1, 2-16:1), vacuolar membrane (r_2855), EC 2.7.1.137, 2.7.11.1
   ATP + 1-phosphatidyl-1D-myo-inositol (1-18:1, 2-16:1) => H+ + ADP + 1-phosphatidyl-1D-myo-inositol 3-phosphate (1-18:1, 2-16:1)  (vacuolar membrane)
   Genes: VPS15 and VPS34

64. PI 3-P 5-kinase (1-18:1, 2-16:1), vacuolar membrane (r_2879), EC 2.7.1.150
   ATP + 1-phosphatidyl-1D-myo-inositol 3-phosphate (1-18:1, 2-16:1) => H+ + ADP + 1-phosphatidyl-1D-myo-inositol 3,5-bisphosphate (1-18:1, 2-16:1)  (vacuolar membrane)
   Genes: FAB1

65. phosphatidylinositol 3-kinase (1-16:0, 2-18:1), vacuolar membrane (r_2856), EC 2.7.1.137, 2.7.11.1
   ATP + 1-phosphatidyl-1D-myo-inositol (1-16:0, 2-18:1) => H+ + ADP + 1-phosphatidyl-1D-myo-inositol 3-phosphate (1-16:0, 2-18:1)  (vacuolar membrane)
   Genes: VPS15 and VPS34

66. PI 3-P 5-kinase (1-16:0, 2-18:1), vacuolar membrane (r_2880), EC 2.7.1.150
   ATP + 1-phosphatidyl-1D-myo-inositol 3-phosphate (1-16:0, 2-18:1) => H+ + ADP + 1-phosphatidyl-1D-myo-inositol 3,5-bisphosphate (1-16:0, 2-18:1)  (vacuolar membrane)
   Genes: FAB1

67. phosphatidylinositol 3-kinase (1-16:1, 2-18:1), vacuolar membrane (r_2857), EC 2.7.1.137, 2.7.11.1
   ATP + 1-phosphatidyl-1D-myo-inositol (1-16:1, 2-18:1) => H+ + ADP + 1-phosphatidyl-1D-myo-inositol 3-phosphate (1-16:1, 2-18:1)  (vacuolar membrane)
   Genes: VPS15 and VPS34

68. PI 3-P 5-kinase (1-16:1, 2-18:1), vacuolar membrane (r_2881), EC 2.7.1.150
   ATP + 1-phosphatidyl-1D-myo-inositol 3-phosphate (1-16:1, 2-18:1) => H+ + ADP + 1-phosphatidyl-1D-myo-inositol 3,5-bisphosphate (1-16:1, 2-18:1)  (vacuolar membrane)
   Genes: FAB1

69. phosphatidylinositol 3-kinase (1-18:0, 2-18:1), vacuolar membrane (r_2858), EC 2.7.1.137, 2.7.11.1
   ATP + 1-phosphatidyl-1D-myo-inositol (1-18:0, 2-18:1) => H+ + ADP + 1-phosphatidyl-1D-myo-inositol 3-phosphate (1-18:0, 2-18:1)  (vacuolar membrane)
   Genes: VPS15 and VPS34

70. PI 3-P 5-kinase (1-18:0, 2-18:1), vacuolar membrane (r_2882), EC 2.7.1.150
   ATP + 1-phosphatidyl-1D-myo-inositol 3-phosphate (1-18:0, 2-18:1) => H+ + ADP + 1-phosphatidyl-1D-myo-inositol 3,5-bisphosphate (1-18:0, 2-18:1)  (vacuolar membrane)
   Genes: FAB1

71. phosphatidylinositol 3-kinase (1-18:1, 2-18:1), vacuolar membrane (r_2859), EC 2.7.1.137, 2.7.11.1
   ATP + 1-phosphatidyl-1D-myo-inositol (1-18:1, 2-18:1) => H+ + ADP + 1-phosphatidyl-1D-myo-inositol 3-phosphate (1-18:1, 2-18:1)  (vacuolar membrane)
   Genes: VPS15 and VPS34

72. PI 3-P 5-kinase (1-18:1, 2-18:1), vacuolar membrane (r_2883), EC 2.7.1.150
   ATP + 1-phosphatidyl-1D-myo-inositol 3-phosphate (1-18:1, 2-18:1) => H+ + ADP + 1-phosphatidyl-1D-myo-inositol 3,5-bisphosphate (1-18:1, 2-18:1)  (vacuolar membrane)
   Genes: FAB1

73. PI 4,5-P2 phospholipase C (1-16:0, 2-16:1), cytoplasm (r_3082), EC 3.1.4.11
   H2O + 1-phosphatidyl-1D-myo-inositol 4,5-bisphosphate (1-16:0, 2-16:1) => H+ + diglyceride (1-16:0, 2-16:1) + 1D-myo-inositol 1,4,5-trisphosphate  (cytoplasm)
   Genes: PLC1

74. PI 4,5-P2 phospholipase C (1-16:1, 2-16:1), cytoplasm (r_3083), EC 3.1.4.11
   H2O + 1-phosphatidyl-1D-myo-inositol 4,5-bisphosphate (1-16:1, 2-16:1) => H+ + 1D-myo-inositol 1,4,5-trisphosphate + diglyceride (1-16:1, 2-16:1)  (cytoplasm)
   Genes: PLC1

75. PI 4,5-P2 phospholipase C (1-18:0, 2-16:1), cytoplasm (r_3084), EC 3.1.4.11
   H2O + 1-phosphatidyl-1D-myo-inositol 4,5-bisphosphate (1-18:0, 2-16:1) => H+ + 1D-myo-inositol 1,4,5-trisphosphate + diglyceride (1-18:0, 2-16:1)  (cytoplasm)
   Genes: PLC1

76. PI 4,5-P2 phospholipase C (1-18:1, 2-16:1), cytoplasm (r_3085), EC 3.1.4.11
   H2O + 1-phosphatidyl-1D-myo-inositol 4,5-bisphosphate (1-18:1, 2-16:1) => H+ + 1D-myo-inositol 1,4,5-trisphosphate + diglyceride (1-18:1, 2-16:1)  (cytoplasm)
   Genes: PLC1

77. PI 4,5-P2 phospholipase C (1-16:0, 2-18:1), cytoplasm (r_3086), EC 3.1.4.11
   H2O + 1-phosphatidyl-1D-myo-inositol 4,5-bisphosphate (1-16:0, 2-18:1) => H+ + 1D-myo-inositol 1,4,5-trisphosphate + diglyceride (1-16:0, 2-18:1)  (cytoplasm)
   Genes: PLC1

78. PI 4,5-P2 phospholipase C (1-16:1, 2-18:1), cytoplasm (r_3087), EC 3.1.4.11
   H2O + 1-phosphatidyl-1D-myo-inositol 4,5-bisphosphate (1-16:1, 2-18:1) => H+ + 1D-myo-inositol 1,4,5-trisphosphate + diglyceride (1-16:1, 2-18:1)  (cytoplasm)
   Genes: PLC1

79. PI 4,5-P2 phospholipase C (1-18:0, 2-18:1), cytoplasm (r_3088), EC 3.1.4.11
   H2O + 1-phosphatidyl-1D-myo-inositol 4,5-bisphosphate (1-18:0, 2-18:1) => H+ + 1D-myo-inositol 1,4,5-trisphosphate + diglyceride (1-18:0, 2-18:1)  (cytoplasm)
   Genes: PLC1

80. PI 4,5-P2 phospholipase C (1-18:1, 2-18:1), cytoplasm (r_3089), EC 3.1.4.11
   H2O + 1-phosphatidyl-1D-myo-inositol 4,5-bisphosphate (1-18:1, 2-18:1) => H+ + 1D-myo-inositol 1,4,5-trisphosphate + diglyceride (1-18:1, 2-18:1)  (cytoplasm)
   Genes: PLC1

81. PI 3-P phosphatase (1-16:0, 2-16:1), ER membrane (r_3128), EC 3.1.3.-
   H2O + 1-phosphatidyl-1D-myo-inositol 3-phosphate (1-16:0, 2-16:1) => phosphate + 1-phosphatidyl-1D-myo-inositol (1-16:0, 2-16:1)  (endoplasmic reticulum membrane)
   Genes: SAC1

82. PI 3-P phosphatase (1-16:1, 2-16:1), ER membrane (r_3129), EC 3.1.3.-
   H2O + 1-phosphatidyl-1D-myo-inositol 3-phosphate (1-16:1, 2-16:1) => phosphate + 1-phosphatidyl-1D-myo-inositol (1-16:1, 2-16:1)  (endoplasmic reticulum membrane)
   Genes: SAC1

83. PI 3-P phosphatase (1-18:0, 2-16:1), ER membrane (r_3130), EC 3.1.3.-
   H2O + 1-phosphatidyl-1D-myo-inositol 3-phosphate (1-18:0, 2-16:1) => phosphate + 1-phosphatidyl-1D-myo-inositol (1-18:0, 2-16:1)  (endoplasmic reticulum membrane)
   Genes: SAC1

84. PI 3-P phosphatase (1-18:1, 2-16:1), ER membrane (r_3131), EC 3.1.3.-
   H2O + 1-phosphatidyl-1D-myo-inositol 3-phosphate (1-18:1, 2-16:1) => phosphate + 1-phosphatidyl-1D-myo-inositol (1-18:1, 2-16:1)  (endoplasmic reticulum membrane)
   Genes: SAC1

85. PI 3-P phosphatase (1-16:0, 2-18:1), ER membrane (r_3132), EC 3.1.3.-
   H2O + 1-phosphatidyl-1D-myo-inositol 3-phosphate (1-16:0, 2-18:1) => phosphate + 1-phosphatidyl-1D-myo-inositol (1-16:0, 2-18:1)  (endoplasmic reticulum membrane)
   Genes: SAC1

86. PI 3-P phosphatase (1-16:1, 2-18:1), ER membrane (r_3133), EC 3.1.3.-
   H2O + 1-phosphatidyl-1D-myo-inositol 3-phosphate (1-16:1, 2-18:1) => phosphate + 1-phosphatidyl-1D-myo-inositol (1-16:1, 2-18:1)  (endoplasmic reticulum membrane)
   Genes: SAC1

87. PI 3-P phosphatase (1-18:0, 2-18:1), ER membrane (r_3134), EC 3.1.3.-
   H2O + 1-phosphatidyl-1D-myo-inositol 3-phosphate (1-18:0, 2-18:1) => phosphate + 1-phosphatidyl-1D-myo-inositol (1-18:0, 2-18:1)  (endoplasmic reticulum membrane)
   Genes: SAC1

88. PI 3-P phosphatase (1-18:1, 2-18:1), ER membrane (r_3135), EC 3.1.3.-
   H2O + 1-phosphatidyl-1D-myo-inositol 3-phosphate (1-18:1, 2-18:1) => phosphate + 1-phosphatidyl-1D-myo-inositol (1-18:1, 2-18:1)  (endoplasmic reticulum membrane)
   Genes: SAC1

89. PI 3-P phosphatase (1-16:0, 2-16:1), Golgi membrane (r_3136), EC 3.1.3.-
   H2O + 1-phosphatidyl-1D-myo-inositol 3-phosphate (1-16:0, 2-16:1) => phosphate + 1-phosphatidyl-1D-myo-inositol (1-16:0, 2-16:1)  (Golgi membrane)
   Genes: SAC1

90. phosphatidylinositol 4-kinase (1-16:0, 2-16:1), Golgi membrane (r_2836), EC 2.7.1.67
   1-phosphatidyl-1D-myo-inositol (1-16:0, 2-16:1) + ATP => H+ + ADP + 1-phosphatidyl-1D-myo-inositol 4-phosphate (1-16:0, 2-16:1)  (Golgi membrane)
   Genes: FRQ1 and PIK1

91. PI 4-P phosphatase (1-16:0, 2-16:1), Golgi membrane (r_3168), EC 3.1.3.-
   H2O + 1-phosphatidyl-1D-myo-inositol 4-phosphate (1-16:0, 2-16:1) => phosphate + 1-phosphatidyl-1D-myo-inositol (1-16:0, 2-16:1)  (Golgi membrane)
   Genes: SAC1

92. PI 3-P phosphatase (1-16:1, 2-16:1), Golgi membrane (r_3137), EC 3.1.3.-
   H2O + 1-phosphatidyl-1D-myo-inositol 3-phosphate (1-16:1, 2-16:1) => phosphate + 1-phosphatidyl-1D-myo-inositol (1-16:1, 2-16:1)  (Golgi membrane)
   Genes: SAC1

93. phosphatidylinositol 4-kinase (1-16:1, 2-16:1), Golgi membrane (r_2837), EC 2.7.1.67
   ATP + 1-phosphatidyl-1D-myo-inositol (1-16:1, 2-16:1) => H+ + ADP + 1-phosphatidyl-1D-myo-inositol 4-phosphate (1-16:1, 2-16:1)  (Golgi membrane)
   Genes: FRQ1 and PIK1

94. PI 4-P phosphatase (1-16:1, 2-16:1), Golgi membrane (r_3169), EC 3.1.3.-
   H2O + 1-phosphatidyl-1D-myo-inositol 4-phosphate (1-16:1, 2-16:1) => phosphate + 1-phosphatidyl-1D-myo-inositol (1-16:1, 2-16:1)  (Golgi membrane)
   Genes: SAC1

95. PI 3-P phosphatase (1-18:0, 2-16:1), Golgi membrane (r_3138), EC 3.1.3.-
   H2O + 1-phosphatidyl-1D-myo-inositol 3-phosphate (1-18:0, 2-16:1) => phosphate + 1-phosphatidyl-1D-myo-inositol (1-18:0, 2-16:1)  (Golgi membrane)
   Genes: SAC1

96. phosphatidylinositol 4-kinase (1-18:0, 2-16:1), Golgi membrane (r_2838), EC 2.7.1.67
   ATP + 1-phosphatidyl-1D-myo-inositol (1-18:0, 2-16:1) => H+ + ADP + 1-phosphatidyl-1D-myo-inositol 4-phosphate (1-18:0, 2-16:1)  (Golgi membrane)
   Genes: FRQ1 and PIK1

97. PI 4-P phosphatase (1-18:0, 2-16:1), Golgi membrane (r_3170), EC 3.1.3.-
   H2O + 1-phosphatidyl-1D-myo-inositol 4-phosphate (1-18:0, 2-16:1) => phosphate + 1-phosphatidyl-1D-myo-inositol (1-18:0, 2-16:1)  (Golgi membrane)
   Genes: SAC1

98. PI 3-P phosphatase (1-18:1, 2-16:1), Golgi membrane (r_3139), EC 3.1.3.-
   H2O + 1-phosphatidyl-1D-myo-inositol 3-phosphate (1-18:1, 2-16:1) => phosphate + 1-phosphatidyl-1D-myo-inositol (1-18:1, 2-16:1)  (Golgi membrane)
   Genes: SAC1

99. phosphatidylinositol 4-kinase (1-18:1, 2-16:1), Golgi membrane (r_2839), EC 2.7.1.67
   ATP + 1-phosphatidyl-1D-myo-inositol (1-18:1, 2-16:1) => H+ + ADP + 1-phosphatidyl-1D-myo-inositol 4-phosphate (1-18:1, 2-16:1)  (Golgi membrane)
   Genes: FRQ1 and PIK1

100. PI 4-P phosphatase (1-18:1, 2-16:1), Golgi membrane (r_3171), EC 3.1.3.-
   H2O + 1-phosphatidyl-1D-myo-inositol 4-phosphate (1-18:1, 2-16:1) => phosphate + 1-phosphatidyl-1D-myo-inositol (1-18:1, 2-16:1)  (Golgi membrane)
   Genes: SAC1

101. PI 3-P phosphatase (1-16:0, 2-18:1), Golgi membrane (r_3140), EC 3.1.3.-
   H2O + 1-phosphatidyl-1D-myo-inositol 3-phosphate (1-16:0, 2-18:1) => phosphate + 1-phosphatidyl-1D-myo-inositol (1-16:0, 2-18:1)  (Golgi membrane)
   Genes: SAC1

102. phosphatidylinositol 4-kinase (1-16:0, 2-18:1), Golgi membrane (r_2840), EC 2.7.1.67
   ATP + 1-phosphatidyl-1D-myo-inositol (1-16:0, 2-18:1) => H+ + ADP + 1-phosphatidyl-1D-myo-inositol 4-phosphate (1-16:0, 2-18:1)  (Golgi membrane)
   Genes: FRQ1 and PIK1

103. PI 4-P phosphatase (1-16:0, 2-18:1), Golgi membrane (r_3172), EC 3.1.3.-
   H2O + 1-phosphatidyl-1D-myo-inositol 4-phosphate (1-16:0, 2-18:1) => phosphate + 1-phosphatidyl-1D-myo-inositol (1-16:0, 2-18:1)  (Golgi membrane)
   Genes: SAC1

104. PI 3-P phosphatase (1-16:1, 2-18:1), Golgi membrane (r_3141), EC 3.1.3.-
   H2O + 1-phosphatidyl-1D-myo-inositol 3-phosphate (1-16:1, 2-18:1) => phosphate + 1-phosphatidyl-1D-myo-inositol (1-16:1, 2-18:1)  (Golgi membrane)
   Genes: SAC1

105. phosphatidylinositol 4-kinase (1-16:1, 2-18:1), Golgi membrane (r_2841), EC 2.7.1.67
   ATP + 1-phosphatidyl-1D-myo-inositol (1-16:1, 2-18:1) => H+ + ADP + 1-phosphatidyl-1D-myo-inositol 4-phosphate (1-16:1, 2-18:1)  (Golgi membrane)
   Genes: FRQ1 and PIK1

106. PI 4-P phosphatase (1-16:1, 2-18:1), Golgi membrane (r_3173), EC 3.1.3.-
   H2O + 1-phosphatidyl-1D-myo-inositol 4-phosphate (1-16:1, 2-18:1) => phosphate + 1-phosphatidyl-1D-myo-inositol (1-16:1, 2-18:1)  (Golgi membrane)
   Genes: SAC1

107. PI 3-P phosphatase (1-18:0, 2-18:1), Golgi membrane (r_3142), EC 3.1.3.-
   H2O + 1-phosphatidyl-1D-myo-inositol 3-phosphate (1-18:0, 2-18:1) => phosphate + 1-phosphatidyl-1D-myo-inositol (1-18:0, 2-18:1)  (Golgi membrane)
   Genes: SAC1

108. phosphatidylinositol 4-kinase (1-18:0, 2-18:1), Golgi membrane (r_2842), EC 2.7.1.67
   ATP + 1-phosphatidyl-1D-myo-inositol (1-18:0, 2-18:1) => H+ + ADP + 1-phosphatidyl-1D-myo-inositol 4-phosphate (1-18:0, 2-18:1)  (Golgi membrane)
   Genes: FRQ1 and PIK1